Triacylglycerol biosynthesis in Synchytrium microbalum

Class: Glycerolipid metabolism. Proteins placed by automatic annotation (unreviewed entries).

Member: diacylglycerol O-acyltransferase (EC 2.3.1.20). Genes: SmJEL517_g04348 (A0A507C4R4), SmJEL517_g04351 (A0A507C548)
  an acyl-CoA + a 1,2-diacyl-sn-glycerol = a triacyl-sn-glycerol + CoA [RHEA:10868]
Member: diacylglycerol O-acyltransferase (EC 2.3.1.20); long-chain-alcohol O-fatty-acyltransferase (EC 2.3.1.75). Genes: SmJEL517_g03674 (A0A507C338)
  an acyl-CoA + a 1,2-diacyl-sn-glycerol = a triacyl-sn-glycerol + CoA [RHEA:10868]
  a long chain fatty alcohol + a fatty acyl-CoA = a long-chain alcohol wax ester + CoA [RHEA:38443]
